One subsystem of AGORA2 Staphylococcus cohnii hu 01, a genome-scale metabolic model of Staphylococcus cohnii hu 01, version 2.01: 16 reactions and 19 genes.

reaction | equation | compartment | EC | gene rule | PMID
L-aspartate oxidase | L-aspartate + Water + O2 -> Hydrogen peroxide + Ammonium + Oxaloacetate | cytosol | 1.4.3.16 | g.213837.CDS.5417 | -
L-aspartate oxidase | L-aspartate + O2 -> Hydrogen peroxide + proton + Iminoaspartate | cytosol | 1.4.3.16 | g.213837.CDS.5417 | -
quinolinate synthase | Dihydroxyacetone phosphate + Iminoaspartate -> 2 Water + hydrogenphosphate + quinolinate(2-) | cytosol | 4.1.99.- | g.213837.CDS.5688 | -
Nicotinate-Nucleotide Diphosphorylase (Carboxylating) | 2 proton + 5-Phospho-alpha-D-ribose 1-diphosphate + quinolinate(2-) -> Carbon dioxide + Nicotinate D-ribonucleotide + Diphosphate | cytosol | 2.4.2.19 | g.213837.CDS.5177 or g.213837.CDS.3071 | -
Nicotinate-Nucleotide Adenylyltransferase | ATP + proton + Nicotinate D-ribonucleotide -> Deamino-NAD+ + Diphosphate | cytosol | 2.7.7.1, 2.7.7.18 | g.213837.CDS.2672 or g.213837.CDS.2427 or g.213837.CDS.2672 | -
NAD synthase (nh3) | ATP + Deamino-NAD+ + Ammonium -> AMP + proton + Nicotinamide adenine dinucleotide + Diphosphate | cytosol | 6.3.1.5, 6.3.5.1 | g.213837.CDS.5384 | -
Nicotinate-nucleotide dimethylbenzimidazole phosphoribosyltransferase | 5,6-Dimethylbenzimidazole + Nicotinate D-ribonucleotide -> N1-(5-Phospho-alpha-D-ribosyl)-5,6-dimethylbenzimidazole + proton + Nicotinate | cytosol | 2.4.2.21 | - | -
NAPRTase | proton + Nicotinate + 5-Phospho-alpha-D-ribose 1-diphosphate -> Nicotinate D-ribonucleotide + Diphosphate | cytosol | 2.4.2.11 | g.213837.CDS.907 or g.213837.CDS.4780 | -
Nicotinate D-Ribonucleotide Phosphohydrolase | Water + Nicotinate D-ribonucleotide -> Nicotinate D-ribonucleoside + hydrogenphosphate | cytosol | 3.1.3.-, 3.1.3.5 | g.213837.CDS.3560 or g.213837.CDS.2993 | -
nucleotide phosphatase | proton + Nicotinate + alpha-D-Ribose 1-phosphate <-> Nicotinate D-ribonucleoside + hydrogenphosphate | cytosol | 2.4.2.1 | g.213837.CDS.73 or g.213837.CDS.2696 or g.213837.CDS.2737 | -
NAD Kinase | ATP + Nicotinamide adenine dinucleotide -> ADP + proton + Nicotinamide adenine dinucleotide phosphate | cytosol | 2.7.1.23 | g.213837.CDS.4484 or g.213837.CDS.5650 | -
NAD kinase (dTTP) | dTTP + Nicotinamide adenine dinucleotide -> dTDP + proton + Nicotinamide adenine dinucleotide phosphate | cytosol | 2.7.1.23 | g.213837.CDS.4484 or g.213837.CDS.5650 | -
nicotinamide-nucleotide adenylyltransferase | ATP + proton + NMN -> Nicotinamide adenine dinucleotide + Diphosphate | cytosol | 2.7.7.1, 2.7.7.18 | g.213837.CDS.2427 or g.213837.CDS.2672 | -
NMN phosphatase | ADP + proton + NMN -> ATP + N-Ribosylnicotinamide | cytosol | 3.1.3.2 | g.213837.CDS.4812 | -
Purine-Nucleoside Phosphorylase | hydrogenphosphate + N-Ribosylnicotinamide <-> proton + Nicotinamide + alpha-D-Ribose 1-phosphate | cytosol | 2.4.2.-, 2.4.2.1 | (g.213837.CDS.73 or g.213837.CDS.2696 or g.213837.CDS.2737) or g.213837.CDS.2737 | -
nicotinamidase | Water + Nicotinamide -> Nicotinate + Ammonium | cytosol | 3.5.1.19 | g.213837.CDS.1375 or g.213837.CDS.1125 | -

Genes: g.213837.CDS.5417, g.213837.CDS.4484, g.213837.CDS.5650, g.213837.CDS.5384, g.213837.CDS.907, g.213837.CDS.4780, g.213837.CDS.2427, g.213837.CDS.2672, g.213837.CDS.4812, g.213837.CDS.1375, g.213837.CDS.1125, g.213837.CDS.5177, g.213837.CDS.3071, g.213837.CDS.73, g.213837.CDS.2696, g.213837.CDS.2737, g.213837.CDS.3560, g.213837.CDS.2993, g.213837.CDS.5688

Subsystem: NAD metabolism